AGORA2 Paeniclostridium sordellii W2975: NAD metabolism
Organism: Paeniclostridium sordellii W2975
9 reactions and 10 genes.
Reactions are grouped by the subsystem they have in other AGORA2 strains.

1. NAD Kinase (NADK), EC 2.7.1.23
   ATP + NAD+ → ADP + H+ + NADP+  (cytoplasm)
   Genes: Paeniclostridium_sordellii_W2975__.RAST.CDS.1621

2. NAD kinase (dTTP) (NADK2), EC 2.7.1.23
   dTTP + NAD+ → dTDP + H+ + NADP+  (cytoplasm)
   Genes: Paeniclostridium_sordellii_W2975__.RAST.CDS.1621

3. Purine-Nucleoside Phosphorylase (PNP), EC 2.4.2.-, 2.4.2.1
   phosphate + N-Ribosylnicotinamide ⇌ H+ + Nicotinamide + alpha-D-Ribose 1-phosphate  (cytoplasm)
   Genes: Paeniclostridium_sordellii_W2975__.RAST.CDS.1926 or Paeniclostridium_sordellii_W2975__.RAST.CDS.1295 or Paeniclostridium_sordellii_W2975__.RAST.CDS.275 or Paeniclostridium_sordellii_W2975__.RAST.CDS.2126

4. nicotinamidase (NNAM), EC 3.5.1.19
   H2O + Nicotinamide → Nicotinate + Ammonium  (cytoplasm)
   Genes: Paeniclostridium_sordellii_W2975__.RAST.CDS.2551

5. NAPRTase (NAPRT), EC 2.4.2.11
   H+ + Nicotinate + 5-Phospho-alpha-D-ribose 1-diphosphate → Nicotinate D-ribonucleotide + Diphosphate  (cytoplasm)
   Genes: Paeniclostridium_sordellii_W2975__.RAST.CDS.3311

6. Nicotinate-Nucleotide Adenylyltransferase (NNATr), EC 2.7.7.1, 2.7.7.18
   ATP + H+ + Nicotinate D-ribonucleotide → Deamino-NAD+ + Diphosphate  (cytoplasm)
   Genes: Paeniclostridium_sordellii_W2975__.RAST.CDS.1552

7. NAD synthase (nh3) (NADS1), EC 6.3.1.5, 6.3.5.1
   ATP + Deamino-NAD+ + Ammonium → AMP + H+ + NAD+ + Diphosphate  (cytoplasm)
   Genes: Paeniclostridium_sordellii_W2975__.RAST.CDS.2939

8. Nicotinate-nucleotide dimethylbenzimidazole phosphoribosyltransferase (NNDMBRT), EC 2.4.2.21
   5,6-Dimethylbenzimidazole + Nicotinate D-ribonucleotide → N1-(5-Phospho-alpha-D-ribosyl)-5,6-dimethylbenzimidazole + H+ + Nicotinate  (cytoplasm)
   Genes: Paeniclostridium_sordellii_W2975__.RAST.CDS.1679

9. nucleotide phosphatase (NP1_r), EC 2.4.2.1
   H+ + Nicotinate + alpha-D-Ribose 1-phosphate ⇌ Nicotinate D-ribonucleoside + phosphate  (cytoplasm)
   Genes: Paeniclostridium_sordellii_W2975__.RAST.CDS.1926 or Paeniclostridium_sordellii_W2975__.RAST.CDS.1295 or Paeniclostridium_sordellii_W2975__.RAST.CDS.275 or Paeniclostridium_sordellii_W2975__.RAST.CDS.2126